MapMan bin: Cytoskeleton organisation > microfilament network > actin polymerisation > Arp2/3 actin polymerization initiation complex > component ArpC1
Species: Lotus japonicus
Database: MapMan bin assignment (PLAZA 5.0)
Identifier: 20.2.2.1.3
Parent bin: Cytoskeleton organisation > microfilament network > actin polymerisation > Arp2/3 actin polymerization initiation complex

Genes assigned to this bin (1):
- Lj6g0019726
